Pathway: Pinene, camphor and geraniol degradation - Arthrobacter citreus
KEGG pathway acit00907
Organism: Arthrobacter citreus (Prokaryotes > Bacteria > Actinomycetota > Arthrobacter)
Projected from a reference pathway through KEGG orthologs, so not all of it need apply to this organism.
Class: Metabolism > Metabolism of terpenoids and polyketides

[Reactions]
* 3-Hydroxy-3-(4-methylpent-3-en-1-yl)glutaryl-CoA => 7-Methyl-3-oxo-6-octenoyl-CoA. 3-Hydroxy-3-(4-methylpent-3-en-1-yl)glutaryl-CoA <=> 7-Methyl-3-oxo-6-octenoyl-CoA + Acetate (R08090, EC 4.1.3.4). Catalysed by hydroxymethylglutaryl-CoA lyase: HPK19_05875, HPK19_16215.
* 7-Methyl-3-oxo-6-octenoyl-CoA => 5-Methylhex-4-enoyl-CoA. 7-Methyl-3-oxo-6-octenoyl-CoA + CoA <=> 5-Methylhex-4-enoyl-CoA + Acetyl-CoA (R08091, EC 2.3.1.16). Catalysed by acetyl-CoA acyltransferase: HPK19_06805, HPK19_15270.
* 5-Methyl-3-oxo-4-hexenoyl-CoA => 3-Methylcrotonyl-CoA. 5-Methyl-3-oxo-4-hexenoyl-CoA + CoA <=> 3-Methylcrotonyl-CoA + Acetyl-CoA (R08095, EC 2.3.1.16). Catalysed by acetyl-CoA acyltransferase: HPK19_06805, HPK19_15270.
